# Thiamine metabolism - Romboutsia hominis
KEGG pathway rhom00730
Organism: Romboutsia hominis (Prokaryotes > Bacteria > Clostridia > Romboutsia)
Genes are placed on KEGG's reference pathway by orthology. The organism may not use every step.
Only part of this genome's gene assignments is listed here.
Class: Metabolism > Metabolism of cofactors and vitamins

## Thiamine salvage pathway, HMP/HET => TMP (module M00899, complete in this genome)
(1) 5-(2-Hydroxyethyl)-4-methylthiazole => 4-Methyl-5-(2-phosphooxyethyl)thiazole. ATP + 5-(2-Hydroxyethyl)-4-methylthiazole <=> ADP + 4-Methyl-5-(2-phosphooxyethyl)thiazole (R04448, EC 2.7.1.50). Catalysed by hydroxyethylthiazole kinase: FRIFI_0806.
(2) New starting compound: 4-Amino-5-hydroxymethyl-2-methylpyrimidine => 4-Amino-2-methyl-5-(phosphooxymethyl)pyrimidine. ATP + 4-Amino-5-hydroxymethyl-2-methylpyrimidine <=> ADP + 4-Amino-2-methyl-5-(phosphooxymethyl)pyrimidine (R03471, EC 2.7.1.49). Catalysed by hydroxymethylpyrimidine/phosphomethylpyrimidine kinase: FRIFI_0805.
(3) 4-Amino-2-methyl-5-(phosphooxymethyl)pyrimidine => 4-Amino-5-hydroxymethyl-2-methylpyrimidine diphosphate. ATP + 4-Amino-2-methyl-5-(phosphooxymethyl)pyrimidine <=> ADP + 4-Amino-5-hydroxymethyl-2-methylpyrimidine diphosphate (R04509, EC 2.7.4.7). Catalysed by hydroxymethylpyrimidine/phosphomethylpyrimidine kinase: FRIFI_0805.
(4) 4-Amino-5-hydroxymethyl-2-methylpyrimidine diphosphate + 4-Methyl-5-(2-phosphooxyethyl)thiazole => Thiamin monophosphate. Reaction R03223.

## Thiamine biosynthesis, prokaryotes, AIR (+ DXP/tyrosine) => TMP/TPP (module M00127, partly present)
(1) Sulfur-carrier protein => Adenylyl-[sulfur-carrier protein]. Sulfur-carrier protein + ATP <=> Adenylyl-[sulfur-carrier protein] + Diphosphate (R07459, EC 2.7.7.73). Catalysed by sulfur carrier protein ThiS adenylyltransferase: FRIFI_0316.
(2) Adenylyl-[sulfur-carrier protein] => Thiocarboxy-[sulfur-carrier protein]. [Enzyme]-S-sulfanylcysteine + Adenylyl-[sulfur-carrier protein] + Reduced acceptor <=> AMP + Thiocarboxy-[sulfur-carrier protein] + [Enzyme]-cysteine + Acceptor (R07461, EC 2.8.1.4). Catalysed by tRNA uracil 4-sulfurtransferase: FRIFI_2454.
(3) New starting compound: L-Tyrosine => Iminoglycine. Reaction R10246.
(4) 1-Deoxy-D-xylulose 5-phosphate + Iminoglycine + Thiocarboxy-[sulfur-carrier protein] => 2-[(2R,5Z)-2-Carboxy-4-methylthiazol-5(2H)-ylidene]ethyl phosphate. 1-Deoxy-D-xylulose 5-phosphate + Iminoglycine + Thiocarboxy-[sulfur-carrier protein] <=> 2-[(2R,5Z)-2-Carboxy-4-methylthiazol-5(2H)-ylidene]ethyl phosphate + Sulfur-carrier protein + 2 H2O (R10247, EC 2.8.1.10). Catalysed by thiazole synthase: FRIFI_0317.
(5) 2-[(2R,5Z)-2-Carboxy-4-methylthiazol-5(2H)-ylidene]ethyl phosphate => 2-(2-Carboxy-4-methylthiazol-5-yl)ethyl phosphate. Reaction R09977.
(6) New starting compound: Aminoimidazole ribotide => 4-Amino-2-methyl-5-(phosphooxymethyl)pyrimidine. Aminoimidazole ribotide + S-Adenosyl-L-methionine <=> 4-Amino-2-methyl-5-(phosphooxymethyl)pyrimidine + 5'-Deoxyadenosine + L-Methionine + Formate + CO (R03472, EC 4.1.99.17). Catalysed by phosphomethylpyrimidine synthase: FRIFI_1757.
(7) 4-Amino-2-methyl-5-(phosphooxymethyl)pyrimidine => 4-Amino-5-hydroxymethyl-2-methylpyrimidine diphosphate. Reaction R04509 (FRIFI_0805), as in step 3 of module M00899.
(8) 4-Amino-5-hydroxymethyl-2-methylpyrimidine diphosphate + 2-(2-Carboxy-4-methylthiazol-5-yl)ethyl phosphate => Thiamin monophosphate. Reaction R10712.
(9) Thiamin monophosphate => Thiamin diphosphate. Reaction R00617.

## Further reactions
* Thiamin monophosphate => Thiamine. Thiamin monophosphate + H2O <=> Thiamine + Orthophosphate (R02135, EC 3.1.3.100). Catalysed by ribosome biogenesis GTPase / thiamine phosphate phosphatase: FRIFI_2210.
* Thiamine => Thiamin diphosphate. ATP + Thiamine <=> AMP + Thiamin diphosphate (R00619, EC 2.7.6.2). Catalysed by thiamine pyrophosphokinase: FRIFI_2208.
* Thiamin diphosphate => Thiamin monophosphate. Thiamin diphosphate + H2O <=> Thiamin monophosphate + Orthophosphate (R00615, EC 3.6.1.-). Catalysed by ribosome biogenesis GTPase / thiamine phosphate phosphatase: FRIFI_2210.
* Thiamin diphosphate => Thiamin triphosphate. Thiamin diphosphate + ADP <=> Thiamin triphosphate + AMP (R11319, EC 2.7.4.3). Catalysed by adenylate kinase: FRIFI_2874.
* Thiamine => 4-Amino-5-hydroxymethyl-2-methylpyrimidine + 5-(2-Hydroxyethyl)-4-methylthiazole. Thiamine + H2O <=> 4-Amino-5-hydroxymethyl-2-methylpyrimidine + 5-(2-Hydroxyethyl)-4-methylthiazole + H+ (R02133, EC 3.5.99.2). Catalysed by thiaminase (transcriptional activator TenA): FRIFI_0807.
* 4-Amino-5-aminomethyl-2-methylpyrimidine => 4-Amino-5-hydroxymethyl-2-methylpyrimidine. 4-Amino-5-aminomethyl-2-methylpyrimidine + H2O <=> 4-Amino-5-hydroxymethyl-2-methylpyrimidine + Ammonia (R09993, EC 3.5.99.2). Catalysed by thiaminase (transcriptional activator TenA): FRIFI_0807.

## Modules complete in this genome
* Thiamine salvage pathway, HMP/HET => TMP (M00899)
